# NSUN4
Organism: Homo sapiens
Evidence: text mining, prediction, high-throughput screens or automatic expansion of pathway diagrams; not curated as such by hand
Identifier: Q96CB9
Protein name: 5-cytosine rRNA methyltransferase NSUN4

Text-mined or predicted regulation:
TP53 (Cellular tumor antigen p53) regulates transcription of NSUN4 [ARACNe-GTEx, PAZAR, DoRothEA confidence D; PMID 21394211]
Transcription factors without a cited paper, each regulates transcription of NSUN4: BACH1, ESR2, ZC3H8, ZHX1 [ReMap, DoRothEA confidence D]; CEBPA, ETS1, FOS, FOXA1, GATA3, HNF4A, MITF, SOX2, STAT1, TFAP2C [PAZAR, DoRothEA confidence D]; CTCF [ENCODE-proximal, PAZAR, DoRothEA confidence D]; FOXK2 [ARACNe-GTEx, ReMap, DoRothEA confidence C]; TAF1 [ENCODE-proximal]